One subsystem of EMBL GEMs Methylocaldum szegediense O 12, a genome-scale metabolic model of Methylocaldum szegediense O 12: 8 reactions and 7 genes.
The model file names no subsystems; reactions are grouped by the subsystem or pathway that their identifiers have in BiGG, VMH, KEGG or MetaCyc, so a group may be only a fragment of its pathway.

- 2 Fe3+ [extracellular space] + Ubiquinol [cytosol] -> 2 Fe2+ [extracellular space] + 2 H+ [extracellular space] + Ubiquinone [cytosol]. Quinon:iron(III) oxidoreductase, no gene assigned.
- 3 H+ [cytosol] + NADH [cytosol] + Ubiquinone [cytosol] -> NAD+ [cytosol] + 2 H+ [extracellular space] + Ubiquinol [cytosol]. NADH dehydrogenase, encoded by WP_026608878.1.
- 4 H+ [cytosol] + 0.5 O2 [cytosol] + 2 Ferrocytochrome C [cytosol] -> H2O [cytosol] + 2 H+ [periplasm] + 2 Ferricytochrome c [cytosol]. Cytochrome-c oxidase (2 protons translocated) periplasm (EC 1.9.3.1), no gene assigned.
- Ferrocytochrome c C42H53FeN8O6S2 + Ferricytochrome c <-> Ferricytochrome b + Ferrocytochrome C in the cytosol. Cytochrome b Cytochrome c electron transfer, encoded by WP_026611099.1.
- Menaquinol 8 [cytosol] + 2 Ferricytochrome b [cytosol] -> Menaquinone 8 [cytosol] + 2 H+ [periplasm] + 2 Ferrocytochrome c C42H53FeN8O6S2 [cytosol]. Cytochrome b Menaquinone oxidoreductase, no gene assigned.
- 2 H+ [cytosol] + H2 [cytosol] + Menaquinone 8 [cytosol] -> Menaquinol 8 [cytosol] + 2 H+ [extracellular space]. Hydrogenase (menaquinone8: 2 protons), encoded by WP_026610555.1 and WP_026610556.1 and WP_026610558.1.
- NADH + 2 Rubredoxin oxidized -> H+ + NAD+ + 2 Rubredoxin reduced in the cytosol. Rubredoxin oxidoreductase, encoded by WP_026608926.1 and WP_026611650.1.
- 4 H+ + O2 + 4 Rubredoxin reduced -> 2 H2O + 4 Rubredoxin oxidized in the cytosol. Rubredoxin oxygen reductase, no gene assigned.

Genes: WP_026611099.1, WP_026610555.1, WP_026610556.1, WP_026610558.1, WP_026608878.1, WP_026608926.1, WP_026611650.1

Subsystem: Energy Metabolism